Vitamins and Cofactor Biosynthesis in Gordonia desulfuricans NBRC 100010
Subsystem of EMBL GEMs Gordonia desulfuricans NBRC 100010, a genome-scale metabolic model of Gordonia desulfuricans NBRC 100010. It holds 6 reactions and 4 genes.
The model file names no subsystems; reactions are grouped by the subsystem or pathway that their identifiers have in BiGG, VMH, KEGG or MetaCyc, so a group may be only a fragment of its pathway.

1. Acyl Carrier Protein Synthase (ACPS), EC 3.6.1.-
   CoA + H2O => 2 H+ + Pantetheine 4'-phosphate + Adenosine 3',5'-bisphosphate  (cytosol)
   Genes: WP_053777465.1

2. Hydroxymethylpyrimidine kinase (CTP) (HMPK2)
   4-Amino-5-hydroxymethyl-2-methylpyrimidine + CTP => 4-Amino-2-methyl-5-phosphomethylpyrimidine + CDP + H+  (cytosol)
   Genes: WP_059039947.1

3. Hydroxymethylpyrimidine kinase (UTP) (HMPK3)
   4-Amino-5-hydroxymethyl-2-methylpyrimidine + UTP => 4-Amino-2-methyl-5-phosphomethylpyrimidine + H+ + UDP  (cytosol)
   Genes: WP_059039947.1

4. Hydroxymethylpyrimidine kinase (GTP) (HMPK4)
   4-Amino-5-hydroxymethyl-2-methylpyrimidine + GTP => 4-Amino-2-methyl-5-phosphomethylpyrimidine + GDP + H+  (cytosol)
   Genes: WP_059039947.1

5. 2C-methyl-D-erythritol 2,4 cyclodiphosphate dehydratase (MECDPDH4)
   2-C-methyl-D-erythritol 2,4-cyclodiphosphate + H+ + Ferredoxin (reduced form 4:2) => 1-hydroxy-2-methyl-2-(E)-butenyl 4-diphosphate + H2O + Ferredoxin (oxidized form 4:2)  (cytosol)
   Genes: WP_059035077.1

6. Phosphopantothenate-cysteine ligase (PPNCL), EC 6.3.2.5
   D-4'-Phosphopantothenate + CTP + L-Cysteine => N-((R)-4-Phosphopantothenoyl)-L-cysteine + CDP + H+ + Phosphate  (cytosol)
   Genes: WP_059039540.1